Organism: Calidris pygmaea. Proteins placed by automatic annotation (unreviewed entries).

Member: protein xylosyltransferase (EC 2.4.2.26). Genes: ENSCPGG00000001584.1 (A0A8C3J479), ENSCPGG00000017006.1 (A0A8C3KKJ9)
  L-seryl-[protein] + UDP-alpha-D-xylose = 3-O-(beta-D-xylosyl)-L-seryl-[protein] + UDP + H(+) [RHEA:50192]

Pathway: chondroitin sulfate biosynthesis (glycan metabolism) in Calidris pygmaea.
